Pathway: Aminoacyl-tRNA biosynthesis - Acidaminococcus intestini
KEGG pathway ain00970
Organism: Acidaminococcus intestini (Prokaryotes > Bacteria > other Bacillota > Acidaminococcus)
The steps and any description are KEGG's general ones. This genome's genes are matched to them by orthology.
Class: Genetic Information Processing > Translation

Reactions:
L-Tyrosine => L-Tyrosyl-tRNA(Tyr). ATP + L-Tyrosine + tRNA(Tyr) <=> AMP + Diphosphate + L-Tyrosyl-tRNA(Tyr) (R02918, EC 6.1.1.1). Catalysed by tyrosyl-tRNA synthetase: yarS (Acin_0906).
L-Alanine => L-Alanyl-tRNA. ATP + L-Alanine + tRNA(Ala) <=> AMP + Diphosphate + L-Alanyl-tRNA (R03038, EC 6.1.1.7). Catalysed by alanyl-tRNA synthetase: alaS (Acin_1199), Acin_1616.
L-Arginine => L-Arginyl-tRNA(Arg). ATP + L-Arginine + tRNA(Arg) <=> AMP + Diphosphate + L-Arginyl-tRNA(Arg) (R03646, EC 6.1.1.19). Catalysed by arginyl-tRNA synthetase: argS (Acin_0779).
L-Asparaginyl-tRNA(Asn) => L-Aspartyl-tRNA(Asn). L-Asparaginyl-tRNA(Asn) + L-Glutamate + Orthophosphate + ADP <=> L-Aspartyl-tRNA(Asn) + L-Glutamine + ATP + H2O (R04212, EC 6.3.5.6). Catalysed by aspartyl-tRNA(Asn)/glutamyl-tRNA(Gln) amidotransferase subunit A: gatA (Acin_2150); aspartyl-tRNA(Asn)/glutamyl-tRNA(Gln) amidotransferase subunit B: gatB (Acin_2149); aspartyl-tRNA(Asn)/glutamyl-tRNA(Gln) amidotransferase subunit C: gatC (Acin_2151).
L-Cysteine => L-Cysteinyl-tRNA(Cys). ATP + L-Cysteine + tRNA(Cys) <=> AMP + Diphosphate + L-Cysteinyl-tRNA(Cys) (R03650, EC 6.1.1.16). Catalysed by cysteinyl-tRNA synthetase: cysS (Acin_0959).
L-Glutamate => L-Glutamyl-tRNA(Gln). ATP + L-Glutamate + tRNA(Gln) <=> AMP + Diphosphate + L-Glutamyl-tRNA(Gln) (R03651, EC 6.1.1.24). Catalysed by nondiscriminating glutamyl-tRNA synthetase: gltX (Acin_0418), gltX1 (Acin_0958).
Glutaminyl-tRNA => L-Glutamyl-tRNA(Gln). Glutaminyl-tRNA + L-Glutamate + Orthophosphate + ADP <=> L-Glutamyl-tRNA(Gln) + L-Glutamine + ATP + H2O (R03905, EC 6.3.5.7). Catalysed by aspartyl-tRNA(Asn)/glutamyl-tRNA(Gln) amidotransferase subunit A: gatA; aspartyl-tRNA(Asn)/glutamyl-tRNA(Gln) amidotransferase subunit B: gatB; aspartyl-tRNA(Asn)/glutamyl-tRNA(Gln) amidotransferase subunit C: gatC.
Glycine => Glycyl-tRNA(Gly). ATP + Glycine + tRNA(Gly) <=> AMP + Diphosphate + Glycyl-tRNA(Gly) (R03654, EC 6.1.1.14). Catalysed by glycyl-tRNA synthetase alpha chain: glyQ (Acin_2155); glycyl-tRNA synthetase beta chain: glyS (Acin_2154).
L-Histidine => L-Histidyl-tRNA(His). ATP + L-Histidine + tRNA(His) <=> AMP + Diphosphate + L-Histidyl-tRNA(His) (R03655, EC 6.1.1.21). Catalysed by histidyl-tRNA synthetase: hisS (Acin_0646).
L-Isoleucine => L-Isoleucyl-tRNA(Ile). ATP + L-Isoleucine + tRNA(Ile) <=> AMP + Diphosphate + L-Isoleucyl-tRNA(Ile) (R03656, EC 6.1.1.5). Catalysed by isoleucyl-tRNA synthetase: ileS (Acin_0835).
L-Leucine => L-Leucyl-tRNA. ATP + L-Leucine + tRNA(Leu) <=> AMP + Diphosphate + L-Leucyl-tRNA (R03657, EC 6.1.1.4). Catalysed by leucyl-tRNA synthetase: leuS (Acin_0526).
L-Lysine => L-Lysyl-tRNA. ATP + L-Lysine + tRNA(Lys) <=> AMP + Diphosphate + L-Lysyl-tRNA (R03658, EC 6.1.1.6). Catalysed by lysyl-tRNA synthetase, class II: lysS (Acin_0874).
L-Methionine => L-Methionyl-tRNA. ATP + L-Methionine + tRNA(Met) <=> AMP + Diphosphate + L-Methionyl-tRNA (R03659, EC 6.1.1.10). Catalysed by methionyl-tRNA synthetase: metG (Acin_1035).
L-Methionyl-tRNA + 10-Formyltetrahydrofolate <=> Tetrahydrofolate + N-Formylmethionyl-tRNA (R03940, EC 2.1.2.9). Catalysed by methionyl-tRNA formyltransferase: fmt (Acin_0349).
L-Phenylalanine => L-Phenylalanyl-tRNA(Phe). ATP + L-Phenylalanine + tRNA(Phe) <=> AMP + Diphosphate + L-Phenylalanyl-tRNA(Phe) (R03660, EC 6.1.1.20). Catalysed by phenylalanyl-tRNA synthetase alpha chain: pheS (Acin_0985); phenylalanyl-tRNA synthetase beta chain: pheT (Acin_0986).
L-Proline => L-Prolyl-tRNA(Pro). ATP + L-Proline + tRNA(Pro) <=> AMP + Diphosphate + L-Prolyl-tRNA(Pro) (R03661, EC 6.1.1.15). Catalysed by prolyl-tRNA synthetase: proS (Acin_1605).
L-Serine => L-Seryl-tRNA(Ser). ATP + L-Serine + tRNA(Ser) <=> AMP + Diphosphate + L-Seryl-tRNA(Ser) (R03662, EC 6.1.1.11). Catalysed by seryl-tRNA synthetase: serS (Acin_0230).
L-Threonine => L-Threonyl-tRNA(Thr). ATP + L-Threonine + tRNA(Thr) <=> AMP + Diphosphate + L-Threonyl-tRNA(Thr) (R03663, EC 6.1.1.3). Catalysed by threonyl-tRNA synthetase: thrS (Acin_0900).
L-Tryptophan => L-Tryptophanyl-tRNA(Trp). ATP + L-Tryptophan + tRNA(Trp) <=> AMP + Diphosphate + L-Tryptophanyl-tRNA(Trp) (R03664, EC 6.1.1.2). Catalysed by tryptophanyl-tRNA synthetase: trpS (Acin_1065).
L-Valine => L-Valyl-tRNA(Val). ATP + L-Valine + tRNA(Val) <=> AMP + Diphosphate + L-Valyl-tRNA(Val) (R03665, EC 6.1.1.9). Catalysed by valyl-tRNA synthetase: valS (Acin_0568).
L-Aspartate => L-Aspartyl-tRNA(Asp). tRNA(Asp) + L-Aspartate + ATP <=> L-Aspartyl-tRNA(Asp) + Diphosphate + AMP (R05577, EC 6.1.1.12). Catalysed by aspartyl-tRNA synthetase: aspS (Acin_0647).
L-Glutamate => L-Glutamyl-tRNA(Glu). tRNA(Glu) + L-Glutamate + ATP <=> L-Glutamyl-tRNA(Glu) + Diphosphate + AMP (R05578, EC 6.1.1.24). Catalysed by nondiscriminating glutamyl-tRNA synthetase: gltX, gltX1.
L-Serine => L-Seryl-tRNA(Sec). ATP + L-Serine + tRNA(Sec) <=> AMP + Diphosphate + L-Seryl-tRNA(Sec) (R08218, EC 6.1.1.11). Catalysed by seryl-tRNA synthetase: serS.

Other genes on the map:
Acin_3045: tRNA-Ala [K14218]
Acin_3046: tRNA-Ala [K14218]
Acin_3001: tRNA-Arg [K14219]
Acin_3022: tRNA-Arg [K14219]
Acin_3031: tRNA-Arg [K14219]
Acin_3047: tRNA-Arg [K14219]
Acin_3007: tRNA-Asn [K14220]
Acin_3036: tRNA-Asn [K14220]
Acin_3008: tRNA-Asp [K14221]
Acin_3013: tRNA-Asp [K14221]
Acin_3011: tRNA-Cys [K14222]
Acin_3027: tRNA-Gln [K14223]
Acin_3039: tRNA-Gln [K14223]
Acin_3005: tRNA-Glu [K14224]
Acin_3035: tRNA-Glu [K14224]
Acin_3038: tRNA-Glu [K14224]
Acin_3000: tRNA-Gly [K14225]
Acin_3010: tRNA-Gly [K14225]
Acin_3014: tRNA-Gly [K14225]
Acin_3032: tRNA-Gly [K14225]
Acin_3051: tRNA-Gly [K14225]
Acin_3028: tRNA-His [K14226]
Acin_3003: tRNA-Leu [K14228]
Acin_3012: tRNA-Leu [K14228]
Acin_3025: tRNA-Leu [K14228]
Acin_3029: tRNA-Leu [K14228]
Acin_3030: tRNA-Leu [K14228]
Acin_3004: tRNA-Lys [K14229]
Acin_3026: tRNA-Lys [K14229]
Acin_3048: tRNA-Lys [K14229]
Acin_3037: tRNA-Ile [K14230]
Acin_3040: tRNA-Met [K14230]
Acin_3042: tRNA-OTHER [K14230]
Acin_3009: tRNA-Phe [K14231]
Acin_3016: tRNA-Pro [K14232]
Acin_3021: tRNA-Pro [K14232]
Acin_3033: tRNA-Pro [K14232]
Acin_3017: tRNA-Ser [K14233]
Acin_3019: tRNA-Ser [K14233]
Acin_3020: tRNA-Ser [K14233]
Acin_3023: tRNA-Ser [K14233]
Acin_3024: tRNA-Ser [K14233]
Acin_3041: tRNA-Thr [K14234]
Acin_3044: tRNA-Thr [K14234]
Acin_3049: tRNA-Thr [K14234]
Acin_3015: tRNA-Trp [K14235]
Acin_3018: tRNA-Trp [K14235]
Acin_3043: tRNA-Tyr [K14236]
Acin_3002: tRNA-Val [K14237]
Acin_3006: tRNA-Val [K14237]
Acin_3034: tRNA-Val [K14237]
Acin_3050: tRNA-Val [K14237]
